A KEGG organism pathway
Organism: Saccharomycodes ludwigii (Eukaryotes > Fungi > Ascomycetes > Saccharomycetes)
Projected from a reference pathway through KEGG orthologs, so not all of it need apply to this organism.

## Reaction sequence 1 (genes listed for only part of it)
(1) Glycine + NAD+ => ADP-5-ethyl-4-methylthiazole-2-carboxylate. NAD+ + Glycine + [Protein]-L-cysteine <=> ADP-5-ethyl-4-methylthiazole-2-carboxylate + Nicotinamide + [Protein]-dehydroalanine + 3 H2O (R10685, EC 2.4.2.60). Catalysed by cysteine-dependent adenosine diphosphate thiazole synthase: SCDLUD_003155.
(2) ADP-5-ethyl-4-methylthiazole-2-carboxylate => 2-(2-Carboxy-4-methylthiazol-5-yl)ethyl phosphate. Reaction R10711. No gene is listed for this step.
(3) New starting compound: Pyridoxal phosphate => 4-Amino-2-methyl-5-(phosphooxymethyl)pyrimidine. Pyridoxal phosphate + L-Histidine <=> 4-Amino-2-methyl-5-(phosphooxymethyl)pyrimidine (R10686). Catalysed by pyrimidine precursor biosynthesis enzyme: SCDLUD_002248, SCDLUD_003063, SCDLUD_003793, SCDLUD_005330.
(4) 4-Amino-2-methyl-5-(phosphooxymethyl)pyrimidine => 4-Amino-5-hydroxymethyl-2-methylpyrimidine diphosphate. ATP + 4-Amino-2-methyl-5-(phosphooxymethyl)pyrimidine <=> ADP + 4-Amino-5-hydroxymethyl-2-methylpyrimidine diphosphate (R04509, EC 2.7.4.7). Catalysed by hydroxymethylpyrimidine/phosphomethylpyrimidine kinase / thiaminase: SCDLUD_001623.
(5) 4-Amino-5-hydroxymethyl-2-methylpyrimidine diphosphate + 2-(2-Carboxy-4-methylthiazol-5-yl)ethyl phosphate => Thiamin monophosphate. 4-Amino-5-hydroxymethyl-2-methylpyrimidine diphosphate + 2-(2-Carboxy-4-methylthiazol-5-yl)ethyl phosphate <=> Thiamin monophosphate + Diphosphate + CO2 (R10712, EC 2.5.1.3). Catalysed by thiamine-phosphate diphosphorylase / hydroxyethylthiazole kinase: SCDLUD_001118.
(6) Thiamin monophosphate => Thiamine. Thiamin monophosphate + H2O <=> Thiamine + Orthophosphate (R02135, EC 3.1.3.1, 3.1.3.2). Catalysed by alkaline phosphatase: SCDLUD_001969; acid phosphatase: SCDLUD_003047, SCDLUD_003690; low molecular weight phosphotyrosine protein phosphatase: SCDLUD_000586.
(7) Thiamine => Thiamin diphosphate. ATP + Thiamine <=> AMP + Thiamin diphosphate (R00619, EC 2.7.6.2). Catalysed by thiamine pyrophosphokinase: SCDLUD_003260.

## Further reactions
- 5-(2-Hydroxyethyl)-4-methylthiazole => 4-Methyl-5-(2-phosphooxyethyl)thiazole. ATP + 5-(2-Hydroxyethyl)-4-methylthiazole <=> ADP + 4-Methyl-5-(2-phosphooxyethyl)thiazole (R04448, EC 2.7.1.50). Catalysed by thiamine-phosphate diphosphorylase / hydroxyethylthiazole kinase: SCDLUD_001118.
- 4-Amino-5-hydroxymethyl-2-methylpyrimidine => 4-Amino-2-methyl-5-(phosphooxymethyl)pyrimidine. ATP + 4-Amino-5-hydroxymethyl-2-methylpyrimidine <=> ADP + 4-Amino-2-methyl-5-(phosphooxymethyl)pyrimidine (R03471, EC 2.7.1.49). Catalysed by hydroxymethylpyrimidine/phosphomethylpyrimidine kinase / thiaminase: SCDLUD_001623.
- 4-Amino-5-hydroxymethyl-2-methylpyrimidine diphosphate + 4-Methyl-5-(2-phosphooxyethyl)thiazole => Thiamin monophosphate. 4-Amino-5-hydroxymethyl-2-methylpyrimidine diphosphate + 4-Methyl-5-(2-phosphooxyethyl)thiazole <=> Diphosphate + Thiamin monophosphate (R03223, EC 2.5.1.3). Catalysed by thiamine-phosphate diphosphorylase / hydroxyethylthiazole kinase: SCDLUD_001118.
- Thiamin diphosphate => Thiamin triphosphate. Thiamin diphosphate + ADP <=> Thiamin triphosphate + AMP (R11319, EC 2.7.4.3). Catalysed by adenylate kinase: SCDLUD_001913.
- Thiamine => 4-Amino-5-hydroxymethyl-2-methylpyrimidine + 5-(2-Hydroxyethyl)-4-methylthiazole. Thiamine + H2O <=> 4-Amino-5-hydroxymethyl-2-methylpyrimidine + 5-(2-Hydroxyethyl)-4-methylthiazole + H+ (R02133, EC 3.5.99.2). Catalysed by hydroxymethylpyrimidine/phosphomethylpyrimidine kinase / thiaminase: SCDLUD_001623.
- 4-Amino-5-aminomethyl-2-methylpyrimidine => 4-Amino-5-hydroxymethyl-2-methylpyrimidine. 4-Amino-5-aminomethyl-2-methylpyrimidine + H2O <=> 4-Amino-5-hydroxymethyl-2-methylpyrimidine + Ammonia (R09993, EC 3.5.99.2). Catalysed by hydroxymethylpyrimidine/phosphomethylpyrimidine kinase / thiaminase: SCDLUD_001623.
- [Enzyme]-cysteine + L-Cysteine => [Enzyme]-S-sulfanylcysteine. [Enzyme]-cysteine + L-Cysteine <=> [Enzyme]-S-sulfanylcysteine + L-Alanine (R07460, EC 2.8.1.7). Catalysed by cysteine desulfurase: SCDLUD_003475.

## Compounds on the reference map, across all species
NAD+; Pyridoxal phosphate; Pyruvate; Glycine; Thiamin diphosphate; L-Tyrosine; L-Cysteine; D-Glyceraldehyde 3-phosphate; Thiamine; Thiamin monophosphate; 4-Amino-5-hydroxymethyl-2-methylpyrimidine; Thiamine acetic acid; Thiamin triphosphate; Aminoimidazole ribotide; 5-(2-Hydroxyethyl)-4-methylthiazole; 4-Methyl-5-(2-phosphooxyethyl)thiazole; 4-Amino-2-methyl-5-(phosphooxymethyl)pyrimidine; 4-Amino-5-hydroxymethyl-2-methylpyrimidine diphosphate; Thiamine aldehyde; 1-Deoxy-D-xylulose 5-phosphate; Iminoglycine; Sulfur-carrier protein; [Enzyme]-cysteine; [Enzyme]-S-sulfanylcysteine; Adenylyl-[sulfur-carrier protein]; Thiocarboxy-[sulfur-carrier protein]; N-Formyl-4-amino-5-aminomethyl-2-methylpyrimidine; 2-[(2R,5Z)-2-Carboxy-4-methylthiazol-5(2H)-ylidene]ethyl phosphate; 2-(2-Carboxy-4-methylthiazol-5-yl)ethyl phosphate; 4-Amino-5-aminomethyl-2-methylpyrimidine; ADP-5-ethyl-4-methylthiazole-2-carboxylate

Name of this pathway: Thiamine metabolism - Saccharomycodes ludwigii
KEGG pathway slud00730
Class: Metabolism > Metabolism of cofactors and vitamins

## Modules complete in this genome
- Thiamine biosynthesis, pyridoxal-5P => TMP/thiamine/TPP (M00898)

## Related pathways
- Glycolysis / Gluconeogenesis; Purine metabolism; Glycine, serine and threonine metabolism; Cysteine and methionine metabolism; Phenylalanine, tyrosine and tryptophan biosynthesis; Vitamin B6 metabolism
